# RNA polymerase - Acidithiobacillus caldus ATCC 51756
KEGG pathway acz03020
Organism: Acidithiobacillus caldus ATCC 51756 (Prokaryotes > Bacteria > other Pseudomonadota > Acidithiobacillus)
Projected from a reference pathway through KEGG orthologs, so not all of it need apply to this organism.
Only part of this genome's gene assignments is listed here.
Class: Genetic Information Processing > Transcription

## Genes
Acaty_c0646: DNA-directed RNA polymerase alpha subunit [K03040; EC 2.7.7.6]
Acaty_c0611: DNA-directed RNA polymerase beta subunit [K03043; EC 2.7.7.6]
Acaty_c0612: DNA-directed RNA polymerase beta' subunit [K03046; EC 2.7.7.6]
Acaty_c1953: DNA-directed RNA polymerase omega subunit [K03060; EC 2.7.7.6]
